Urea cycle in Luteimonas deserti

Class: Nitrogen metabolism. Proteins placed by automatic annotation (unreviewed entries).

Sub-pathway: L-ornithine and urea from L-arginine
Step 1 of 1: arginase (EC 3.5.3.1). Genes: rocF (H0E82_08955, A0A7Z0QQB1)
  L-arginine + H2O = urea + L-ornithine [RHEA:20569]
